# Glycolysis / Gluconeogenesis - Thiomicrorhabdus lithotrophica
KEGG pathway tlh00010
Organism: Thiomicrorhabdus lithotrophica (Prokaryotes > Bacteria > other Gammaproteobacteria > Thiomicrorhabdus)
The steps and any description are KEGG's general ones. This genome's genes are matched to them by orthology.
Class: Metabolism > Carbohydrate metabolism

Glycolysis (Embden-Meyerhof pathway), glucose => pyruvate (module M00001, complete in this genome)
(1) alpha-D-Glucose => alpha-D-Glucose 6-phosphate. ATP + alpha-D-Glucose <=> ADP + alpha-D-Glucose 6-phosphate (R01786, EC 2.7.1.2). Catalysed by glucokinase: NR989_02400.
(2) alpha-D-Glucose 6-phosphate <=> D-Fructose 6-phosphate (R13199, EC 5.3.1.9). Catalysed by glucose-6-phosphate isomerase: pgi (NR989_02640).
(3) D-Fructose 6-phosphate => D-Fructose 1,6-bisphosphate. ATP + D-Fructose 6-phosphate <=> ADP + D-Fructose 1,6-bisphosphate (R00756, EC 2.7.1.11). Catalysed by ATP-dependent phosphofructokinase / diphosphate-dependent phosphofructokinase: NR989_07345.
(4) D-Fructose 1,6-bisphosphate <=> Glycerone phosphate + D-Glyceraldehyde 3-phosphate (R01068, EC 4.1.2.13). Catalysed by fructose-bisphosphate aldolase, class II: fba (NR989_01490).
(5) Glycerone phosphate <=> D-Glyceraldehyde 3-phosphate. D-Glyceraldehyde 3-phosphate <=> Glycerone phosphate (R01015, EC 5.3.1.1). Catalysed by triosephosphate isomerase (TIM): tpiA (NR989_07725).
(6) D-Glyceraldehyde 3-phosphate <=> 3-Phospho-D-glyceroyl phosphate. D-Glyceraldehyde 3-phosphate + Orthophosphate + NAD+ <=> 3-Phospho-D-glyceroyl phosphate + NADH + H+ (R01061, EC 1.2.1.12). Catalysed by glyceraldehyde 3-phosphate dehydrogenase (phosphorylating): gap (NR989_01475).
(7) 3-Phospho-D-glyceroyl phosphate <=> 3-Phospho-D-glycerate. ATP + 3-Phospho-D-glycerate <=> ADP + 3-Phospho-D-glyceroyl phosphate (R01512, EC 2.7.2.3). Catalysed by phosphoglycerate kinase: NR989_01480.
(8) 3-Phospho-D-glycerate <=> 2-Phospho-D-glycerate. 2-Phospho-D-glycerate <=> 3-Phospho-D-glycerate (R01518, EC 5.4.2.12). Catalysed by 2,3-bisphosphoglycerate-independent phosphoglycerate mutase: gpmI (NR989_10500).
(9) 2-Phospho-D-glycerate <=> Phosphoenolpyruvate. 2-Phospho-D-glycerate <=> Phosphoenolpyruvate + H2O (R00658, EC 4.2.1.11). Catalysed by enolase 1/2/3: eno (NR989_05915).
(10) Phosphoenolpyruvate => Pyruvate. ATP + Pyruvate <=> ADP + Phosphoenolpyruvate (R00200, EC 2.7.1.40). Catalysed by pyruvate kinase: pyk (NR989_01485).

Pyruvate oxidation, pyruvate => acetyl-CoA (module M00307, complete in this genome)
(1) Pyruvate + Thiamin diphosphate => 2-(alpha-Hydroxyethyl)thiamine diphosphate. Pyruvate + Thiamin diphosphate <=> 2-(alpha-Hydroxyethyl)thiamine diphosphate + CO2 (R00014, EC 1.2.4.1). Catalysed by pyruvate dehydrogenase E1 component: aceE (NR989_06555).
(2) 2-(alpha-Hydroxyethyl)thiamine diphosphate + Enzyme N6-(lipoyl)lysine <=> [Dihydrolipoyllysine-residue acetyltransferase] S-acetyldihydrolipoyllysine + Thiamin diphosphate (R03270, EC 1.2.4.1). Catalysed by pyruvate dehydrogenase E1 component: aceE.
(3) [Dihydrolipoyllysine-residue acetyltransferase] S-acetyldihydrolipoyllysine <=> Acetyl-CoA + Enzyme N6-(dihydrolipoyl)lysine. Acetyl-CoA + Enzyme N6-(dihydrolipoyl)lysine <=> CoA + [Dihydrolipoyllysine-residue acetyltransferase] S-acetyldihydrolipoyllysine (R02569, EC 2.3.1.12). Catalysed by pyruvate dehydrogenase E2 component (dihydrolipoyllysine-residue acetyltransferase): aceF (NR989_06550).
- Alternative to steps 1-3: Pyruvate => Acetyl-CoA. Pyruvate + CoA + NAD+ <=> Acetyl-CoA + CO2 + NADH + H+ (R00209, EC 1.2.1.104). Catalysed by pyruvate dehydrogenase E1 component: aceE; dihydrolipoyl dehydrogenase: NR989_03485, lpdA (NR989_06545); pyruvate dehydrogenase E2 component (dihydrolipoyllysine-residue acetyltransferase): aceF.
(4) Enzyme N6-(dihydrolipoyl)lysine <=> Enzyme N6-(lipoyl)lysine. Enzyme N6-(dihydrolipoyl)lysine + NAD+ <=> Enzyme N6-(lipoyl)lysine + NADH + H+ (R07618, EC 1.8.1.4). Catalysed by dihydrolipoyl dehydrogenase: NR989_03485, lpdA.

Further reactions
- D-Fructose 1,6-bisphosphate => D-Fructose 6-phosphate. D-Fructose 1,6-bisphosphate + H2O <=> D-Fructose 6-phosphate + Orthophosphate (R00762, EC 3.1.3.11). Catalysed by fructose-1,6-bisphosphatase I: NR989_03470.
- beta-D-Glucose => beta-D-Glucose 6-phosphate. ATP + beta-D-Glucose <=> ADP + beta-D-Glucose 6-phosphate (R01600, EC 2.7.1.2). Catalysed by glucokinase: NR989_02400.
- alpha-D-Glucose 6-phosphate <=> beta-D-Glucose 6-phosphate (R02739, EC 5.1.3.15, 5.3.1.9). Catalysed by glucose-6-phosphate 1-epimerase: NR989_11305; glucose-6-phosphate isomerase: pgi.
- alpha-D-Glucose 6-phosphate <=> beta-D-Fructose 6-phosphate (R02740, EC 5.3.1.9). Catalysed by glucose-6-phosphate isomerase: pgi.
- D-Fructose 6-phosphate <=> D-Fructose 1,6-bisphosphate. Diphosphate + D-Fructose 6-phosphate <=> Orthophosphate + D-Fructose 1,6-bisphosphate (R00764, EC 2.7.1.90). Catalysed by ATP-dependent phosphofructokinase / diphosphate-dependent phosphofructokinase: NR989_07345.
- Pyruvate <=> Phosphoenolpyruvate. ATP + Pyruvate + H2O <=> AMP + Phosphoenolpyruvate + Orthophosphate (R00199, EC 2.7.9.2). Catalysed by pyruvate, water dikinase: ppsA (NR989_08565).
- Acetate => Acetyl-CoA. ATP + Acetate + CoA <=> AMP + Diphosphate + Acetyl-CoA (R00235, EC 6.2.1.1). Catalysed by acetyl-CoA synthetase: acs (NR989_05095).
- D-Glucose 1-phosphate <=> alpha-D-Glucose 6-phosphate (R00959, EC 5.4.2.2). Catalysed by phosphoglucomutase: pgm (NR989_10660); phosphomannomutase / phosphoglucomutase: NR989_02630.

Modules complete in this genome
- Glycolysis, core module involving three-carbon compounds (M00002)
- Glycolysis (Embden-Meyerhof pathway), glucose => pyruvate (M00001)
- Pyruvate oxidation, pyruvate => acetyl-CoA (M00307)
